Organism: Setaria italica
Source: MapMan bin assignment (PLAZA 5.0)

SsRNA polymerase (3):
Seita.5G184800, Seita.6G025000, Seita.6G025100

Regulatory protein (3):
Seita.3G254300, Seita.9G461000, Seita.1G254800

Endoribonuclease (1):
Seita.7G162200

DRB4-DRB7.1 dsRNA-binding regulator complex (4):
Seita.7G162200, Seita.9G122500, Seita.5G334700, Seita.2G205300

MapMan bin: RNA processing > mRNA silencing > transacting siRNA pathway
Identifier: 16.9.1
Parent bin: RNA processing > mRNA silencing
Child terms with annotated genes: RNA processing > mRNA silencing > transacting siRNA pathway > ssRNA polymerase (RDR6) (3); RNA processing > mRNA silencing > transacting siRNA pathway > regulatory protein (CLSY3/4) (3); RNA processing > mRNA silencing > transacting siRNA pathway > endoribonuclease (DCL4) (1); RNA processing > mRNA silencing > transacting siRNA pathway > DRB4-DRB7.1 dsRNA-binding regulator complex (4)
